ADP-L-glycero-beta-D-manno-heptose biosynthesis in Enterobacter genomosp. O

Class: Nucleotide-sugar biosynthesis. Proteins placed by automatic annotation (unreviewed entries).

Sub-pathway: ADP-L-glycero-beta-D-manno-heptose from D-glycero-beta-D-manno-heptose 7-phosphate
Step 2 of 4: D-glycero-beta-D-manno-heptose 1,7-bisphosphate 7-phosphatase (EC 3.1.3.82). Genes: AWI28_19810 (A0A0X4EKD8)
  D-glycero-beta-D-manno-heptose 1,7-bisphosphate + H2O = D-glycero-beta-D-manno-heptose 1-phosphate + phosphate [RHEA:28518]
Step 3 of 4: D-glycero-beta-D-manno-heptose 1-phosphate adenylyltransferase (EC 2.7.7.70); D-glycero-beta-D-manno-heptose-7-phosphate kinase (EC 2.7.1.167). Genes: hldE (AWI28_11680, A0A0X4EUR5)
  D-glycero-beta-D-manno-heptose 1-phosphate + ATP + H(+) = ADP-D-glycero-beta-D-manno-heptose + diphosphate [RHEA:27465]
  D-glycero-beta-D-manno-heptose 7-phosphate + ATP = D-glycero-beta-D-manno-heptose 1,7-bisphosphate + ADP + H(+) [RHEA:27473]
Step 4 of 4: ADP-glyceromanno-heptose 6-epimerase (EC 5.1.3.20). Genes: rfaD (AWI28_23130, A0A0X4EGT1)
  ADP-D-glycero-beta-D-manno-heptose = ADP-L-glycero-beta-D-manno-heptose [RHEA:17577]
